Protein modification > phosphorylation > STE protein kinase superfamily > protein kinase (MAPKK)
Quercus lobata, MapMan bin assignment (PLAZA 5.0)

Identifier: 18.4.2.1
Parent bin: Protein modification > phosphorylation > STE protein kinase superfamily

Genes assigned to this bin (7):
LOC115965938, LOC115976077, LOC115992741, LOC115993157, MKK10, MKK3, MKK6
